Pentose phosphate pathway - Comamonas aquatica
KEGG pathway caqt00030
Organism: Comamonas aquatica (Prokaryotes > Bacteria > Betaproteobacteria > Comamonas)
Genes are placed on KEGG's reference pathway by orthology. The organism may not use every step.
Class: Metabolism > Carbohydrate metabolism

[Pentose phosphate pathway, non-oxidative phase, fructose-6P => ribose-5P (module M00007, complete in this genome)]
(1) D-Fructose 6-phosphate + D-Glyceraldehyde 3-phosphate <=> D-Erythrose 4-phosphate + D-Xylulose 5-phosphate (R01067, EC 2.2.1.1). Catalysed by transketolase: tkt (KAQ61_15940).
(2) D-Erythrose 4-phosphate + D-Fructose 6-phosphate <=> Sedoheptulose 7-phosphate + D-Glyceraldehyde 3-phosphate. Sedoheptulose 7-phosphate + D-Glyceraldehyde 3-phosphate <=> D-Erythrose 4-phosphate + D-Fructose 6-phosphate (R08575, EC 2.2.1.2). Catalysed by transaldolase: tal (KAQ61_14190).
(3) Sedoheptulose 7-phosphate + D-Glyceraldehyde 3-phosphate <=> D-Ribose 5-phosphate + D-Xylulose 5-phosphate (R01641, EC 2.2.1.1). Catalysed by transketolase: tkt.
(4) D-Xylulose 5-phosphate <=> D-Ribulose 5-phosphate. D-Ribulose 5-phosphate <=> D-Xylulose 5-phosphate (R01529, EC 5.1.3.1). Catalysed by ribulose-phosphate 3-epimerase: rpe (KAQ61_15455).
(5) D-Ribulose 5-phosphate <=> D-Ribose 5-phosphate. D-Ribose 5-phosphate <=> D-Ribulose 5-phosphate (R01056, EC 5.3.1.6). Catalysed by ribose 5-phosphate isomerase A: rpiA (KAQ61_06280).

[Pentose phosphate pathway (Pentose phosphate cycle) (module M00004, partly present)]
(1) beta-D-Glucose 6-phosphate => D-Glucono-1,5-lactone 6-phosphate. Reaction R02736 or R10907. No gene is listed for this step.
(2) D-Glucono-1,5-lactone 6-phosphate => 6-Phospho-D-gluconate. Reaction R02035. No gene is listed for this step.
(3) 6-Phospho-D-gluconate => D-Ribulose 5-phosphate. Reaction R01528 or R10221. No gene is listed for this step.
(4) D-Ribulose 5-phosphate <=> D-Xylulose 5-phosphate. Reaction R01529 (rpe), as in step 4 of module M00007.
(5) From the product of step 3: D-Ribulose 5-phosphate <=> D-Ribose 5-phosphate. Reaction R01056 (rpiA), as in step 5 of module M00007.
(6) D-Ribose 5-phosphate + D-Xylulose 5-phosphate <=> Sedoheptulose 7-phosphate + D-Glyceraldehyde 3-phosphate. Reaction R01641 (tkt), as in step 3 of module M00007.
(7) Sedoheptulose 7-phosphate + D-Glyceraldehyde 3-phosphate <=> D-Erythrose 4-phosphate + D-Fructose 6-phosphate. Reaction R08575 (tal), as in step 2 of module M00007.
(8) D-Erythrose 4-phosphate + D-Xylulose 5-phosphate <=> D-Fructose 6-phosphate + D-Glyceraldehyde 3-phosphate. Reaction R01067 (tkt), as in step 1 of module M00007.
(9) D-Fructose 6-phosphate <=> alpha-D-Glucose 6-phosphate. alpha-D-Glucose 6-phosphate <=> D-Fructose 6-phosphate (R13199, EC 5.3.1.9). Catalysed by glucose-6-phosphate isomerase: pgi (KAQ61_14180).
(10) alpha-D-Glucose 6-phosphate <=> beta-D-Glucose 6-phosphate (R02739, EC 5.3.1.9). Catalysed by glucose-6-phosphate isomerase: pgi.

[Formaldehyde assimilation, ribulose monophosphate pathway (module M00345, partly present)]
(1) D-Ribulose 5-phosphate + Formaldehyde <=> D-arabino-Hex-3-ulose 6-phosphate. Reaction R05338. No gene is listed for this step.
(2) D-arabino-Hex-3-ulose 6-phosphate <=> D-Fructose 6-phosphate. Reaction R05339. No gene is listed for this step.
(3) D-Fructose 6-phosphate => D-Fructose 1,6-bisphosphate. ATP + D-Fructose 6-phosphate <=> ADP + D-Fructose 1,6-bisphosphate (R00756, EC 2.7.1.11). Catalysed by ATP-dependent phosphofructokinase / diphosphate-dependent phosphofructokinase: KAQ61_02015.
(4) D-Fructose 1,6-bisphosphate <=> D-Glyceraldehyde 3-phosphate. D-Fructose 1,6-bisphosphate <=> Glycerone phosphate + D-Glyceraldehyde 3-phosphate (R01068, EC 4.1.2.13). Catalysed by fructose-bisphosphate aldolase, class II: fba (KAQ61_15915).

[Further reactions]
- D-Ribose 5-phosphate <=> 5-Phospho-alpha-D-ribose 1-diphosphate. ATP + D-Ribose 5-phosphate <=> AMP + 5-Phospho-alpha-D-ribose 1-diphosphate (R01049, EC 2.7.6.1). Catalysed by ribose-phosphate pyrophosphokinase: KAQ61_00985.
- D-Fructose 6-phosphate <=> D-Fructose 1,6-bisphosphate. Diphosphate + D-Fructose 6-phosphate <=> Orthophosphate + D-Fructose 1,6-bisphosphate (R00764, EC 2.7.1.90). Catalysed by ATP-dependent phosphofructokinase / diphosphate-dependent phosphofructokinase: KAQ61_02015.
- D-Fructose 1,6-bisphosphate => D-Fructose 6-phosphate. D-Fructose 1,6-bisphosphate + H2O <=> D-Fructose 6-phosphate + Orthophosphate (R00762, EC 3.1.3.11). Catalysed by fructose-1,6-bisphosphatase I: KAQ61_08145.
- alpha-D-Glucose 6-phosphate <=> beta-D-Fructose 6-phosphate (R02740, EC 5.3.1.9). Catalysed by glucose-6-phosphate isomerase: pgi.
- D-Gluconic acid <=> 2-Keto-D-gluconic acid. D-Gluconic acid + NADP+ <=> 2-Keto-D-gluconic acid + NADPH + H+ (R01739, EC 1.1.1.215). Catalysed by glyoxylate/hydroxypyruvate/2-ketogluconate reductase: KAQ61_05000.
- D-Glucono-1,5-lactone => D-Gluconic acid. D-Glucono-1,5-lactone + H2O <=> D-Gluconic acid (R01519, EC 3.1.1.17). Catalysed by gluconolactonase: KAQ61_14440, KAQ61_17135.

[Modules complete in this genome]
- PRPP biosynthesis, ribose-5P => PRPP (M00005)
- Pentose phosphate pathway, non-oxidative phase, fructose-6P => ribose-5P (M00007)
